L-homocysteine biosynthesis in Pyramidobacter porci

Class: Amino-acid biosynthesis. Proteins placed by automatic annotation (unreviewed entries).

Sub-pathway: L-homocysteine from S-adenosyl-L-homocysteine
Step 1 of 1: adenosylhomocysteinase (EC 3.13.2.1). Genes: FYJ74_04335 (A0A6L5YAF4)
  S-adenosyl-L-homocysteine + H2O = L-homocysteine + adenosine [RHEA:21708]
